Photosynthesis > photophosphorylation > photosystem I
Lotus japonicus, MapMan bin assignment (MapMan store resource 543)

Identifier: 1.1.4
Parent bin: Photosynthesis > photophosphorylation
Child terms with annotated genes: Photosynthesis > photophosphorylation > photosystem I > LHC-I complex (6); Photosynthesis > photophosphorylation > photosystem I > PS-I complex (15); Photosynthesis > photophosphorylation > photosystem I > assembly and maintenance (8)

Photosynthesis > photophosphorylation > photosystem I > LHC-I complex (6):
lotjagi1g1v0172100 lotjagi1g1v0220700 lotjagi1g1v0354800 lotjagi2g1v0103000 lotjagi3g1v0405600 lotjagi6g1v0222800

Photosynthesis > photophosphorylation > photosystem I > PS-I complex (15):
lotjagi4g1v0407200, lotjagi5g1v0150700, lotjagi1g1v0484800, psaA, lotjagi6g1v0274600, psaJ, psaB, lotjagi1g1v0316100, lotjagi3g1v0331900, lotjagi3g1v0366800, lotjagi1g1v0227100, lotjagi4g1v0058400, psaI, lotjagi3g1v0474800, psaC

Photosynthesis > photophosphorylation > photosystem I > assembly and maintenance (8):
lotjagi2g1v0212500 lotjagi4g1v0150700_lc ycf4 lotjagi5g1v0278900 lotjagi2g1v0222700 ycf3 lotjagi5g1v0361100 lotjagi2g1v0247300
